# Pinene, camphor and geraniol degradation - Desulfoglaeba alkanexedens
KEGG pathway dax00907
Organism: Desulfoglaeba alkanexedens (Prokaryotes > Bacteria > Thermodesulfobacteriota > Desulfoglaeba)
Derived from the reference map by orthology, which does not show that the pathway is active here.
Class: Metabolism > Metabolism of terpenoids and polyketides

## Reactions
  3-Hydroxy-3-(4-methylpent-3-en-1-yl)glutaryl-CoA => 7-Methyl-3-oxo-6-octenoyl-CoA. 3-Hydroxy-3-(4-methylpent-3-en-1-yl)glutaryl-CoA <=> 7-Methyl-3-oxo-6-octenoyl-CoA + Acetate (R08090, EC 4.1.3.4). Catalysed by hydroxymethylglutaryl-CoA lyase: FDQ92_14855, FDQ92_06605, FDQ92_12445.
  (2E)-5-Methylhexa-2,4-dienoyl-CoA => 3-Hydroxy-5-methylhex-4-enoyl-CoA. (2E)-5-Methylhexa-2,4-dienoyl-CoA + H2O <=> 3-Hydroxy-5-methylhex-4-enoyl-CoA (R08093, EC 4.2.1.17). Catalysed by 3-hydroxyacyl-CoA dehydrogenase / enoyl-CoA hydratase / 3-hydroxybutyryl-CoA epimerase: FDQ92_13120.
  3-Hydroxy-5-methylhex-4-enoyl-CoA => 5-Methyl-3-oxo-4-hexenoyl-CoA. 3-Hydroxy-5-methylhex-4-enoyl-CoA + NAD+ <=> 5-Methyl-3-oxo-4-hexenoyl-CoA + NADH + H+ (R08094, EC 1.1.1.35). Catalysed by 3-hydroxyacyl-CoA dehydrogenase / enoyl-CoA hydratase / 3-hydroxybutyryl-CoA epimerase: FDQ92_13120.
  cis-2-Methyl-5-isopropylhexa-2,5-dienoyl-CoA => 3-Hydroxy-2,6-dimethyl-5-methylene-heptanoyl-CoA. cis-2-Methyl-5-isopropylhexa-2,5-dienoyl-CoA + H2O <=> 3-Hydroxy-2,6-dimethyl-5-methylene-heptanoyl-CoA (R06411, EC 4.2.1.17). Catalysed by 3-hydroxyacyl-CoA dehydrogenase / enoyl-CoA hydratase / 3-hydroxybutyryl-CoA epimerase: FDQ92_13120.
  trans-2-Methyl-5-isopropylhexa-2,5-dienoyl-CoA => 3-Hydroxy-2,6-dimethyl-5-methylene-heptanoyl-CoA. trans-2-Methyl-5-isopropylhexa-2,5-dienoyl-CoA + H2O <=> 3-Hydroxy-2,6-dimethyl-5-methylene-heptanoyl-CoA (R06412, EC 4.2.1.17). Catalysed by 3-hydroxyacyl-CoA dehydrogenase / enoyl-CoA hydratase / 3-hydroxybutyryl-CoA epimerase: FDQ92_13120.
